Organism: Rattus norvegicus (translated from human by orthology)

Regulation collected from pathway and interaction resources:
- E2f3 activates [this gene product] [ACSN, SPIKE; PMID 10733529, 15014447, 18319725]
- E2f2 activates [this gene product] [ACSN, SPIKE; PMID 11564866, 18319725]
- E2f4 activates (majority of sources) or inhibits [this gene product] [ACSN, SPIKE, Wang; PMID 11564866, 18319725]
- A0A8I6G5V3 inhibits [this gene product] [HPRD, Lit-BM-17, Wang; PMID 18451149]
- Csnk2a1 (Casein kinase II subunit alpha) acts on [this gene product] [PhosphoSite; PMID 30961929]
- Signalling regulators without a cited paper, each inhibits [this gene product]: Rbl1, Rbl2 [Wang]
- Signalling regulators without a cited paper, each activates [this gene product]: Sp1, Tfdp1, Tfdp2 [Wang]
- Sp1 (Transcription factor Sp1) induces transcription of [this gene product] [ExTRI, HTRI, HTRIdb, NTNU.Curated, DoRothEA confidence D; PMID 11158299, 11389717, 12788094, 1597451, 1740417, 1820211, 1834700, 3945313, 8552092, 8622648, 9363748, 9591776, 9819401]
- Tfdp1 induces transcription of [this gene product] [ARACNe-GTEx, ExTRI, GEREDB, JASPAR, NTNU.Curated, SIGNOR, TRRUST, DoRothEA confidence A; PMID 11158299, 12788094, 14618416, 16135794, 18793430]
- A6IFX9 represses transcription of [this gene product] [ExTRI, NTNU.Curated; PMID 15684718]
- Cux1 induces transcription of [this gene product] [ExTRI, NTNU.Curated; PMID 18064384]
- E2f4 represses transcription of [this gene product] [ExTRI, JASPAR, NTNU.Curated, PAZAR, RegNetwork, TRED, DoRothEA confidence A; PMID 11158299]
- Nr0b2 (Nuclear receptor subfamily 0 group B member 2) represses transcription of [this gene product] [NTNU.Curated; PMID 12571228]
- Rb1 (Retinoblastoma-associated protein) represses transcription of [this gene product] [TRRUST; PMID 9671466]
- Sp2 induces transcription of [this gene product] [ExTRI, NTNU.Curated; PMID 14726517]
- Phosphorylation at Ser145 by Csnk2a1 [PhosphoSite]
- Phosphorylation at Ser168 by Csnk2a1 [PhosphoSite]
- Binding partners, no direction known: Hspd1 [HPRD, SPIKE; PMID 8559246, 8976559, 16189514]; Tomm20 [HPRD, SPIKE; PMID 9119086, 16189514]

Target: Dhfr
Identifier: Q920D2
Protein name: Dihydrofolate reductase